One subsystem of EMBL GEMs Methyloglobulus morosus KoM1, a genome-scale metabolic model of Methyloglobulus morosus KoM1: 6 reactions and 6 genes.
The model file names no subsystems; reactions are grouped by the subsystem or pathway that their identifiers have in BiGG, VMH, KEGG or MetaCyc, so a group may be only a fragment of its pathway.

1. Lysine oxygenase, EC 1.13.12.2
   L-Lysine + O2 -> CO2 + H+ + H2O + 5-Aminopentanamide  (cytosol)
   Genes: WP_023494406.1

2. APENTAMAH, EC 3.5.1.30
   H2O + 5-Aminopentanamide -> 5-Aminopentanoate + Ammonia  (cytosol)
   Genes: WP_023494350.1

3. 5-aminopentanoate:2-oxoglutarate aminotransferase, EC 2.6.1.48
   2-Oxoglutarate + 5-Aminopentanoate <-> L-Glutamate + 5-Oxopentanoate  (cytosol)

4. Glutarate-semialdehyde:NAD+ oxidoreductase, EC 1.2.1.20
   H2O + NAD+ + 5-Oxopentanoate -> 2 H+ + NADH + Glutarate  (cytosol)
   Genes: WP_023493981.1 or WP_023494169.1 or WP_023496595.1

5. Glutaryl-CoA synthetase, EC 6.2.1.6
   ATP + CoA + Glutarate -> ADP + Phosphate + Glutaryl-CoA  (cytosol)
   Genes: WP_023495036.1

6. Glutaryl-CoA dehydrogenase (citosol), EC 1.3.99.7
   FAD + H+ + Glutaryl-CoA -> Crotonoyl-CoA + CO2 + FADH2  (cytosol)

Genes: WP_023494350.1, WP_023495036.1, WP_023494406.1, WP_023493981.1, WP_023494169.1, WP_023496595.1

Subsystem: Lysine metabolism